Inorganic Ion Transport and Metabolism in Aliiroseovarius crassostreae CV919 312
Subsystem of EMBL GEMs Aliiroseovarius crassostreae CV919 312, a genome-scale metabolic model of Aliiroseovarius crassostreae CV919 312. It holds 38 reactions and 29 genes.
The model file names no subsystems; reactions are grouped by the subsystem or pathway that their identifiers have in BiGG, VMH, KEGG or MetaCyc, so a group may be only a fragment of its pathway.

reaction | equation | compartment | EC | gene rule | PMID
Arsenate reductase | Arsenate + 2 Reduced glutathione → Arsenite + Oxidized glutathione + H2O | cytosol | 1.20.4.1 | WP_055188867.1 | -
Calcium / sodium antiporter (1:1) | Calcium [cytosol] + Sodium [periplasm] ⇌ Sodium [cytosol] + Calcium [periplasm] | several | - | WP_055188076.1 | -
Chloride transport out via proton antiport (2:1) (periplasm) | H+ [cytosol] + 2 Chloride [periplasm] → 2 Chloride [cytosol] + H+ [periplasm] | several | - | WP_082392658.1 | -
Cuprous Oxidase (Cu+1) | 4 Cu+ + 4 H+ + O2 → 4 Cu2+ + 2 H2O | periplasm | 1.16.3 | WP_055191140.1 | -
Copper transport in via permease (no H+) | Cu2+ [periplasm] → Cu2+ [cytosol] | several | - | WP_055191280.1 | -
Copper (Cu+2) ABC transporter (periplasm) | ATP [cytosol] + Cu2+ [cytosol] + H2O [cytosol] → ADP [cytosol] + H+ [cytosol] + Phosphate [cytosol] + Cu2+ [periplasm] | several | 3.6.3.4 | WP_055191093.1 | -
Fe-enterobactin transport via ABC system (periplasm) | ATP [cytosol] + H2O [cytosol] + Fe-enterobactin [periplasm] → ADP [cytosol] + Fe-enterobactin [cytosol] + H+ [cytosol] + Phosphate [cytosol] | several | 3.6.3.34 | - | -
Fe-enterobactin reduction (Fe(III)-unloading) | 2 Fe-enterobactin + Reduced FMN → 2 Enterochelin + 2 Fe2+ + FMN + 2 H+ | cytosol | - | - | -
Iron (Fe+2) transport out via proton antiport (periplasm) | Fe2+ [cytosol] + H+ [periplasm] → H+ [cytosol] + Fe2+ [periplasm] | several | - | WP_055188264.1 | -
Iron (II) transport via ABC system (periplasm) | ATP [cytosol] + H2O [cytosol] + Fe2+ [periplasm] → ADP [cytosol] + Fe2+ [cytosol] + H+ [cytosol] + Phosphate [cytosol] | several | - | WP_055191526.1 | -
Iron (+2) transport in via permease (no H+) | Fe2+ [periplasm] → Fe2+ [cytosol] | several | - | WP_055191280.1 | -
Ferroxidase | 4 Fe2+ + 4 H+ + O2 → 4 Fe3+ + 2 H2O | periplasm | 1.16.3.1 | WP_055191140.1 | -
Iron (III) transport via ABC system (periplasm to cytoplasm) | ATP [cytosol] + H2O [cytosol] + Fe3+ [periplasm] → ADP [cytosol] + Fe3+ [cytosol] + H+ [cytosol] + Phosphate [cytosol] | several | 3.6.3.30 | WP_055188925.1 and WP_055191437.1 and WP_055192473.1 | -
Enterochelin transport (secretion periplasm) | Enterochelin [periplasm] + H+ [periplasm] → H+ [cytosol] + Enterochelin [extracellular space] | several | - | WP_055190755.1 | -
Magnesium (Mg+2) ABC transporter (ubtake, periplasm) | ATP [cytosol] + H2O [cytosol] + Magnesium [periplasm] → ADP [cytosol] + H+ [cytosol] + Magnesium [cytosol] + Phosphate [cytosol] | several | 3.6.3.2 | WP_055188154.1 | -
Molybdate transport via ABC system (periplasm) | ATP [cytosol] + H2O [cytosol] + Molybdate [periplasm] → ADP [cytosol] + H+ [cytosol] + Molybdate [cytosol] + Phosphate [cytosol] | several | 3.6.3.29 | WP_055191067.1 and modB and WP_055191071.1 | -
Sodium proton antiporter (H:NA is 2) (periplasm) | Sodium [cytosol] + 2 H+ [periplasm] → 2 H+ [cytosol] + Sodium [periplasm] | several | - | WP_055188696.1 or WP_055188756.1 | -
Sodium transport out via proton antiport (cytoplasm to periplasm) | Sodium [cytosol] + H+ [periplasm] → H+ [cytosol] + Sodium [periplasm] | several | - | WP_055188679.1 or WP_055189211.1 | -
Ammonia reversible transport (periplasm) | Ammonium [periplasm] ⇌ Ammonium [cytosol] | several | - | WP_055192046.1 (can also be spontaneous) | -
O2 transport via diffusion (periplasm) | O2 [periplasm] ⇌ O2 [cytosol] | several | - | none (spontaneous) | -
Salmochelin S4 Fe III transport via ABC system periplasm | ATP [cytosol] + H2O [cytosol] + Salmochelin-S4-Fe-III [periplasm] → ADP [cytosol] + H+ [cytosol] + Phosphate [cytosol] + Salmochelin-S4-Fe-III [cytosol] | several | - | - | -
Salmochelin S4 Fe III reduction Fe III unloading | Reduced FMN + 2 Salmochelin-S4-Fe-III → 2 Fe2+ + FMN + 2 H+ + 2 Salmochelin-S4 | cytosol | - | - | -
Salmochelin S4 transport secretion periplasm | H+ [periplasm] + Salmochelin-S4 [periplasm] → H+ [cytosol] + Salmochelin-S4 [extracellular space] | several | - | - | -
Sulfate transport via ABC system (periplasm) | ATP [cytosol] + H2O [cytosol] + Sulfate [periplasm] → ADP [cytosol] + H+ [cytosol] + Phosphate [cytosol] + Sulfate [cytosol] | several | 3.6.3.25 | WP_055191067.1 and modB and WP_055191071.1 | -
Cadmium (Cd+2) transport out via proton antiport (periplasm) | Cadmium [cytosol] + H+ [periplasm] → H+ [cytosol] + Cadmium [periplasm] | several | - | WP_055188264.1 | -
Cadmium (+2) transport in via permease (no H+) | Cadmium [periplasm] → Cadmium [cytosol] | several | - | WP_055191280.1 | -
Cobalt II transport via ABC system periplasm I | ATP [cytosol] + H2O [cytosol] + Co2+ [periplasm] → ADP [cytosol] + Co2+ [cytosol] + H+ [cytosol] + Phosphate [cytosol] | several | - | WP_055189307.1 and cbiM and WP_055191349.1 | -
Cobalt (Co+2) transport out via proton antiport (periplasm) | Co2+ [cytosol] + H+ [periplasm] → H+ [cytosol] + Co2+ [periplasm] | several | - | WP_055188264.1 | -
Cobalt transport in via permease (no H+) | Co2+ [periplasm] → Co2+ [cytosol] | several | - | WP_055191280.1 | -
Potassium transport in via proton symport (periplasm) | H+ [periplasm] + Potassium [periplasm] → H+ [cytosol] + Potassium [cytosol] | several | - | WP_055192494.1 or (K3J57_RS10215 and WP_055192494.1) | -
Potassium transport out via proton antiport (periplasm) | Potassium [cytosol] + H+ [periplasm] → H+ [cytosol] + Potassium [periplasm] | several | - | WP_055188679.1 | -
Manganese (Mn+2) transport out via proton antiport (periplasm) | Mn2+ [cytosol] + H+ [periplasm] → H+ [cytosol] + Mn2+ [periplasm] | several | - | WP_055188264.1 | -
Manganese transport in via permease (no H+) | Mn2+ [periplasm] → Mn2+ [cytosol] | several | - | WP_055191280.1 | -
Nickle (Ni+2) transport out via proton antiport (periplasm) | Nickel [cytosol] + H+ [periplasm] → H+ [cytosol] + Nickel [periplasm] | several | - | WP_055188264.1 | -
Nickel transport via ABC system (uptake, periplasm) | ATP [cytosol] + H2O [cytosol] + Nickel [periplasm] → ADP [cytosol] + H+ [cytosol] + Nickel [cytosol] + Phosphate [cytosol] | several | 3.6.3.24 | WP_055189307.1 and cbiM and WP_055191349.1 | -
Zinc (Zn+2) transport out via proton antiport (periplasm) | Zinc [cytosol] + H+ [periplasm] → H+ [cytosol] + Zinc [periplasm] | several | - | WP_055188264.1 | -
Zinc transport in via permease (no H+) | Zinc [periplasm] → Zinc [cytosol] | several | - | WP_055191280.1 | -
Zinc (Zn+2) transport via ABC system (periplasm) | ATP [cytosol] + H2O [cytosol] + Zinc [periplasm] → ADP [cytosol] + H+ [cytosol] + Phosphate [cytosol] + Zinc [cytosol] | several | 3.6.3.5 | WP_055189965.1 and WP_055189967.1 and WP_055189969.1 | -